Organism: Sutcliffiella cohnii DSM 6307, genome GCF_002250055.1 (Bacilli); 11 of 12 orthologous groups of one pathway present.

- MetL1, Aspartate kinase (COG0527; EC 2.7.2.4): BC6307_RS12370 (WP_066419604.1, 422 aa), BC6307_RS16590 (WP_066415448.1, 412 aa), BC6307_RS18720 (WP_066420932.1, 455 aa)
  L-aspartate + ATP = 4-phospho-L-aspartate + ADP
- Asd, Aspartate-semialdehyde dehydrogenase (COG0136; EC 1.2.1.11): BC6307_RS12375 (WP_066419602.1, 346 aa)
  L-aspartate 4-semialdehyde + phosphate + NADP(+) = 4-phospho-L-aspartate + NADPH + H(+)
- DapA, 4-hydroxy-tetrahydrodipicolinate synthase (COG0329; EC 4.3.3.7): BC6307_RS12365 (WP_066419607.1, 290 aa)
  L-aspartate 4-semialdehyde + pyruvate = (2S,4S)-4-hydroxy-2,3,4,5-tetrahydrodipicolinate + H2O + H(+)
- DapB, 4-hydroxy-tetrahydrodipicolinate reductase (COG0289; EC 1.17.1.8): BC6307_RS13525 (WP_066416821.1, 268 aa)
  (1) (S)-2,3,4,5-tetrahydrodipicolinate + NAD(+) + H2O = (2S,4S)-4-hydroxy-2,3,4,5-tetrahydrodipicolinate + NADH + H(+). (2) (S)-2,3,4,5-tetrahydrodipicolinate + NADP(+) + H2O = (2S,4S)-4-hydroxy-2,3,4,5-tetrahydrodipicolinate + NADPH + H(+)
- DapD, Tetrahydrodipicolinate N-succinyltransferase (COG2171; EC 2.3.1.117): BC6307_RS10000 (WP_066413692.1, 236 aa)
  (S)-2,3,4,5-tetrahydrodipicolinate + succinyl-CoA + H2O = (S)-2-succinylamino-6-oxoheptanedioate + CoA
- AbgB, N-acetyldiaminopimelate deacetylase (COG1473; EC 3.5.1.47): BC6307_RS00315 (WP_066416144.1, 379 aa), BC6307_RS03990 (WP_066420903.1, 399 aa), BC6307_RS04535 (WP_066416677.1, 394 aa), BC6307_RS06335 (WP_066410658.1, 375 aa), BC6307_RS08130 (WP_066411424.1, 392 aa), BC6307_RS10005 (WP_066413694.1, 373 aa), BC6307_RS20630 (WP_066417973.1, 398 aa), BC6307_RS20635 (WP_066417971.1, 432 aa), BC6307_RS21515 (WP_066420302.1, 387 aa)
  N-acetyl-(2S,6S)-2,6-diaminopimelate + H2O = (2S,6S)-2,6-diaminopimelate + acetate
- DapF, Diaminopimelate epimerase (COG0253; EC 5.1.1.7): BC6307_RS18640 (WP_066421243.1, 287 aa)
  (2S,6S)-2,6-diaminopimelate = meso-2,6-diaminopimelate
- LysA, Diaminopimelate decarboxylase (COG0019; EC 4.1.1.20): BC6307_RS13985 (WP_066421756.1, 434 aa)
  meso-2,6-diaminopimelate + H(+) = L-lysine + CO2
- ARO8, 2-aminoadipate aminotransferase (COG1167; EC 2.6.1.39): BC6307_RS03340 (WP_066416775.1, 472 aa)
  L-2-aminoadipate + 2-oxoglutarate = 2-oxoadipate + L-glutamate
- LysX, LysW-2-aminoadipate ligase (COG0189; EC 6.3.2.43): BC6307_RS22470 (WP_066416013.1, 312 aa)
  [amino-group carrier protein]-C-terminal-L-glutamate + L-2-aminoadipate + ATP = [amino-group carrier protein]-C-terminal-N-(1,4-dicarboxybutan-1-yl)-L-glutamine + ADP + phosphate + H(+)
- Lys2b, 2-aminoadipate reductase (COG3320; EC 1.2.1.31): BC6307_RS03115 (WP_066419947.1, 356 aa), BC6307_RS09040 (WP_066420474.1, 359 aa)
  (1) (S)-2-amino-6-oxohexanoate + NADP(+) + H2O = L-2-aminoadipate + NADPH + 2 H(+). (2) (S)-2-amino-6-oxohexanoate + NAD(+) + H2O = L-2-aminoadipate + NADH + 2 H(+)
Not found in this genome: Saccharopine reductase (COG1748)

Pathway or system: Lysine biosynthesis.
